Organism: Ceratophyllum demersum
Source: MapMan bin assignment (PLAZA 5.0)

Genes assigned to this bin (2):
- CDE04G1571
- CDE06G1101

MapMan bin: Protein biosynthesis > organelle machinery > plastidial ribosome > large ribosomal subunit proteome > component psRPL17
Identifier: 17.7.2.1.15
Parent bin: Protein biosynthesis > organelle machinery > plastidial ribosome > large ribosomal subunit proteome
